Organism: Evansella caseinilytica. Proteins placed by automatic annotation (unreviewed entries).

Sub-pathway: 2-amino-4-hydroxy-6-hydroxymethyl-7,8-dihydropteridine diphosphate from 7,8-dihydroneopterin triphosphate
Step 3 of 4: dihydroneopterin aldolase (EC 4.1.2.25). Genes: SAMN05421736_1275 (A0A1H3UUV5)
  7,8-dihydroneopterin = 6-hydroxymethyl-7,8-dihydropterin + glycolaldehyde [RHEA:10540]
Step 4 of 4: 2-amino-4-hydroxy-6-hydroxymethyldihydropteridine diphosphokinase (EC 2.7.6.3). Genes: SAMN05421736_1274 (A0A1H3UUV8)
  6-hydroxymethyl-7,8-dihydropterin + ATP = (7,8-dihydropterin-6-yl)methyl diphosphate + AMP + H(+) [RHEA:11412]

Sub-pathway: 7,8-dihydrofolate from 2-amino-4-hydroxy-6-hydroxymethyl-7,8-dihydropteridine diphosphate and 4-aminobenzoate
Step 1 of 2: dihydropteroate synthase (EC 2.5.1.15). Genes: SAMN05421736_1276 (A0A1H3UUX0)
  (7,8-dihydropterin-6-yl)methyl diphosphate + 4-aminobenzoate = 7,8-dihydropteroate + diphosphate [RHEA:19949]

Sub-pathway: 5,6,7,8-tetrahydrofolate from 7,8-dihydrofolate
Step 1 of 1: dihydrofolate reductase (EC 1.5.1.3). Genes: SAMN05421736_12047 (A0A1H3UCS9)
  (6S)-5,6,7,8-tetrahydrofolate + NADP(+) = 7,8-dihydrofolate + NADPH + H(+) [RHEA:15009]

Pathway: tetrahydrofolate biosynthesis (cofactor biosynthesis) in Evansella caseinilytica.
